Carbohydrates and related molecules in Fuerstia marisgermanicae NH11
Subsystem of EMBL GEMs Fuerstia marisgermanicae NH11, a genome-scale metabolic model of Fuerstia marisgermanicae NH11. It holds 7 reactions and 3 genes.
The model file names no subsystems; reactions are grouped by the subsystem or pathway that their identifiers have in BiGG, VMH, KEGG or MetaCyc, so a group may be only a fragment of its pathway.

reaction | equation | compartment | EC | gene rule | PMID
ALDD3: Aldehyde dehydrogenase  propanal  NAD | H2O + NAD+ + Propanal => 2 H+ + NADH + Propionate (n-C3:0) | cytosol | - | WP_077026013.1 | -
ALDD31_1: Aldehyde dehydrogenase  aminoacetaldehyde  NAD | H2O + NAD+ + Aminoacetaldehyde => Glycine + H+ + NADH | cytosol | - | WP_077026013.1 | -
ALDD6: Aldehyde dehydrogenase  hexanal  NAD | H2O + NAD+ + Hexanal => 2 H+ + Hexanoate (n-C6:0) + NADH | cytosol | 1.2.1.3, 1.2.1.36, 1.2.1.48 | WP_077026013.1 | -
GALCTD_1: Galactarate dehydratase | D Galactarate => H2O + 5 Dehydro 4 deoxy D glucarate | cytosol | 4.2.1.42 | WP_077027354.1 | -
GLCRAL_1: 5 dehydro 4 deoxyglucarate aldolase | 5 Dehydro 4 deoxy D glucarate => Pyruvate + 2 Hydroxy 3 oxopropanoate | cytosol | 4.1.2.20 | - | -
HOXPRx: 2 hydroxy 3 oxopropionate reductase  NAD | (R)-Glycerate + NAD+ <=> H+ + NADH + 2 Hydroxy 3 oxopropanoate | cytosol | 1.1.1, 1.1.1.60 | WP_077025505.1 | -
INSCR: Inositol catabolic reactions  lumped | ATP + 2-Inosose => ADP + Dihydroxyacetone phosphate + 2 H+ + Malonate semialdehyde | cytosol | - | - | -